Pathway: Cobalamin transport and metabolism - Suncus etruscus (white-toothed pygmy shrew)
KEGG pathway setr04980
Organism: Suncus etruscus (white-toothed pygmy shrew) (Eukaryotes > Animals > Mammals > Eulipotyphla)
The steps and any description are KEGG's general ones. This genome's genes are matched to them by orthology.
Class: Organismal Systems > Digestive system

Interactions and regulation (reference wiring, genes placed by orthology)
- Key: -> activation, -| inhibition, => induced expression, =| repressed expression, --- binding, -+- dissociation, ..> indirect effect, -/- lost interaction, ... state change.
- TCN1 --- Cyanocobalamin/Methylcobalamin/Cobamide coenzyme
- ZNF76/ZNF143 --- HCFC1/126024391 [HCFC1]
- ZNF76/ZNF143 is linked to THAP11 (relation type not given)
- HCFC1/126024391 [HCFC1] => MMACHC
- MMAB -> Cob(II)alamin (binding/association)
- Cobamide coenzyme -> MMUT
- Cobamide coenzyme --- MMAA
- MMAA --- MMUT
- CBLIF --- Cyanocobalamin/Methylcobalamin/Cobamide coenzyme
- TCN2 --- Cyanocobalamin/Methylcobalamin/Cobamide coenzyme
- TCN2 --- CD320
- CD320 --- TCN2
- TCN2 -+- Cyanocobalamin/Methylcobalamin/Cobamide coenzyme
- Hydroxocobalamin/Cyanocobalamin/Methylcobalamin -> MMACHC (binding/association)
- Cob(II)alamin --- MMADHC/125998746 [MMADHC]
- Cob(II)alamin -> MMADHC/125998746 [MMADHC] (binding/association)
- MMADHC/125998746 [MMADHC] ... Cob(II)alamin
- [Methionine synthase]-cob(II)alamin -> MTRR (binding/association)

Genes
- MTR (126030800): LOW QUALITY PROTEIN: methionine synthase [K00548; EC 2.1.1.13]
- MTRR (126000778): methionine synthase reductase [K00597; EC 1.16.1.8]
- MMAB (126000738): corrinoid adenosyltransferase MMAB [K00798; EC 2.5.1.17]
- MMUT (125996396): methylmalonyl-CoA mutase, mitochondrial [K01847; EC 5.4.99.2]
- ABCD4 (126004132): lysosomal cobalamin transporter ABCD4 isoform X1 [K05678; EC 7.6.2.8]
- CD320 (126030093): CD320 antigen [K06734]
- MMAA (126004440): GTPase [K07588; EC 3.6.5.-]
- 126004088: peroxiredoxin-1 [K13279; EC 1.11.1.24]
- PRDX1 (126011302): peroxiredoxin-1 [K13279; EC 1.11.1.24]
- 126029681: peroxiredoxin-1 [K13279; EC 1.11.1.24]
- 126030948: peroxiredoxin-1-like [K13279; EC 1.11.1.24]
- CBLIF (126017679): gastric intrinsic factor [K14615]
- LMBRD1 (126013684): lysosomal cobalamin transport escort protein LMBD1 [K14617]
- MMACHC (126011242): cyanocobalamin reductase / alkylcobalamin dealkylase [K14618; EC 1.16.1.6, 2.5.1.151]
- TCN2 (126030599): transcobalamin-2 [K14619]
- HCFC1 (125999416): host cell factor 1 isoform X1 [K14966]
- 126024391: host cell factor 1-like [K14966]
- ZNF76 (125996310): zinc finger protein 143/76 [K20828]
- ZNF143 (126018908): zinc finger protein 143/76 [K20828]
- THAP11 (126027423): THAP domain-containing protein 11 [K23211]
- TCN1 (126017676): transcobalamin-1 [K25741]
- 125998746: cobalamin trafficking protein CblD [K26006]
- MMADHC (126008771): cobalamin trafficking protein CblD [K26006]
